Thymidylate biosynthesis in Candidatus Giovannonibacteria bacterium

Genome GCA_016432405.1 (Other_Bacteria); 2 of 7 orthologous groups present.

- ThyA, Thymidylate synthase (COG0207; EC 2.1.1.45): HYW15_01360 (QQG42837.1, 312 aa)
- Tmk, Thymidylate kinase (COG0125; EC 2.7.4.9): HYW15_01355 (QQG42836.1, 186 aa)
Not found in this genome: NrdD (COG1328), Dcd (COG0717), Dut (COG0756), Dut2 (COG4508), ThyX (COG1351)
